Tp2g19980 targets
Thellungiella parvula, PlantRegMap

Method: promoter motif matches that lie in conserved elements or pass the FunTFBS conservation filter

Targets with a functional binding site (FunTFBS) (16):
Tp7g29570, Tp4g23960, Tp5g01610, Tp4g06660, Tp6g14780, Tp7g16310, Tp1g17300, Tp6g14100, Tp6g04750, Tp7g00820, Tp5g01600, Tp3g00070, Tp4g07550, Tp2g26250, Tp7g09390, Tp5g01990

Targets with a motif in a conserved element (43):
Tp7g24200, Tp3g03920, Tp1g12640, Tp6g33560, Tp1g08370, Tp5g13360, Tp7g34500, Tp5g30360, Tp6g28400, Tp1g34360, Tp6g25610, Tp3g33030, Tp3g19420, Tp1g07020, Tp3g03380, Tp4g03260, Tp6g07300, Tp1g18680, Tp3g01900, Tp6g25710, Tp6g23200, Tp1g04170, Tp5g27970, Tp1g15800, Tp5g23340,
Tp5g13790, Tp7g35570, Tp6g25700, Tp6g25620, Tp5g00460, Tp6g25470, Tp5g09400, Tp3g00090, Tp5g32020, Tp1g09770, Tp5g02920, Tp6g24260, Tp7g20500, Tp1g20890, Tp4g01570, Tp1g24010, Tp1g04570, Tp1g36220
